# RNA biosynthesis > transcriptional regulation > GRF-GIF transcription factor complex > component GRF

Organism: Tarenaya hassleriana
Source: MapMan bin assignment (PLAZA 5.0)

Genes assigned to this bin (16):
THA.LOC104799945 THA.LOC104801994 THA.LOC104804196 THA.LOC104805065 THA.LOC104805653 THA.LOC104807004 THA.LOC104807639 THA.LOC104808890 THA.LOC104810362 THA.LOC104815306 THA.LOC104815328 THA.LOC104819885 THA.LOC104822654 THA.LOC104823461 THA.LOC104823827 THA.LOC104825795

Identifier: 15.5.50.1
Parent bin: RNA biosynthesis > transcriptional regulation > GRF-GIF transcription factor complex
